# RNA biosynthesis > DNA-dependent RNA polymerase (Pol) complexes > Pol IV catalytic components > subunit 1

Organism: Aegilops tauschii
Source: MapMan bin assignment (PLAZA 5.0)

Genes assigned to this bin (2):
- AET1Gv20079700
- AET1Gv20266300

Identifier: 15.1.4.1
Parent bin: RNA biosynthesis > DNA-dependent RNA polymerase (Pol) complexes > Pol IV catalytic components
